A KEGG organism pathway
Organism: Butyricimonas virosa (Prokaryotes > Bacteria > Bacteroidota > Butyricimonas)
The steps and any description are KEGG's general ones. This genome's genes are matched to them by orthology.

Interactions and regulation (reference wiring, genes placed by orthology):
* Key: -> activation, -| inhibition, => induced expression, =| repressed expression, --- binding, -+- dissociation, ..> indirect effect, -/- lost interaction, ... state change.
* I6J59_18235 [nagZ] -| I6J59_07285 [blaI]/I6J59_13535 [blaI] (indirect effect)
* beta-Lactam antibiotics -| I6J59_03145 [mrcA]/I6J59_11575 [mrcA]; mrdA; I6J59_14030 [ftsI]; the complex of I6J59_01830 [acrB] group (I6J59_01830 [acrB], I6J59_01870 [acrB], I6J59_13135 [acrB], I6J59_15540 [acrB], I6J59_16815 [acrB]) + I6J59_01825 [acrA] group (I6J59_01825 [acrA], I6J59_01865 [acrA], I6J59_05215 [acrA], I6J59_13125 [acrA], I6J59_15535 [acrA], I6J59_16820 [acrA]) + I6J59_01820 [tolC] group (I6J59_01820 [tolC], I6J59_01860 [tolC], I6J59_04195 [tolC], I6J59_04225 [tolC], I6J59_04245 [tolC], I6J59_04710 [tolC], I6J59_05210 [tolC], I6J59_06735 [tolC], I6J59_09830 [tolC], I6J59_14155 [tolC], I6J59_15375 [tolC], I6J59_16810 [tolC], I6J59_15545 [oprM])
* beta-Lactam antibiotics -> I6J59_06920 [ampG] (indirect effect)
* beta-Lactam antibiotics -> I6J59_07290 [blaR1]/I6J59_13540 [blaR1]
* I6J59_07290 [blaR1]/I6J59_13540 [blaR1] -| I6J59_07285 [blaI]/I6J59_13535 [blaI]
* I6J59_06920 [ampG] -> I6J59_18235 [nagZ] (indirect effect)

Genes:
* I6J59_06920: MFS transporter [K08218]
* I6J59_18235: serine hydrolase [K01207; EC 3.2.1.52]
* I6J59_07290: TonB family protein [K02172]
* I6J59_13540: M56 family peptidase [K02172]
* I6J59_07285: BlaI/MecI/CopY family transcriptional regulator [K02171]
* I6J59_13535: BlaI/MecI/CopY family transcriptional regulator [K02171]
* I6J59_01825: efflux RND transporter periplasmic adaptor subunit [K03585]
* I6J59_01865: efflux RND transporter periplasmic adaptor subunit [K03585]
* I6J59_05215: efflux RND transporter periplasmic adaptor subunit [K03585]
* I6J59_13125: efflux RND transporter periplasmic adaptor subunit [K03585]
* I6J59_15535: efflux RND transporter periplasmic adaptor subunit [K03585]
* I6J59_16820: efflux RND transporter periplasmic adaptor subunit [K03585]
* I6J59_01830: efflux RND transporter permease subunit [K18138]
* I6J59_01870: efflux RND transporter permease subunit [K18138]
* I6J59_13135: efflux RND transporter permease subunit [K18138]
* I6J59_15540: multidrug efflux RND transporter permease subunit [K18138]
* I6J59_16815: efflux RND transporter permease subunit [K18138]
* I6J59_15545: efflux transporter outer membrane subunit [K18139]
* I6J59_01820: TolC family protein [K12340]
* I6J59_01860: TolC family protein [K12340]
* I6J59_04195: TolC family protein [K12340]
* I6J59_04225: TolC family protein [K12340]
* I6J59_04245: TolC family protein [K12340]
* I6J59_04710: TolC family protein [K12340]
* I6J59_05210: TolC family protein [K12340]
* I6J59_06735: TolC family protein [K12340]
* I6J59_09830: TolC family protein [K12340]
* I6J59_14155: TolC family protein [K12340]
* I6J59_15375: TolC family protein [K12340]
* I6J59_16810: TolC family protein [K12340]
* I6J59_03145: transglycosylase domain-containing protein [K05366; EC 2.4.99.28, 3.4.16.4]
* I6J59_11575: transglycosylase domain-containing protein [K05366; EC 2.4.99.28, 3.4.16.4]
* mrdA (I6J59_11990): penicillin-binding protein 2 [K05515; EC 3.4.16.4]
* I6J59_14030: transpeptidase family protein [K03587; EC 3.4.16.4]

This pathway is beta-Lactam resistance - Butyricimonas virosa.
KEGG pathway bvir01501
Class: Human Diseases > Drug resistance: antimicrobial

The beta-lactam antibiotics are the most widely used group of antibiotics, which exert their effect by interfering with the structural crosslinking of peptidoglycans in bacterial cell walls. Over the past decades, a rapid increase in the number of beta-lactam-resistant clinical isolates is observed. Bacterial resistance to beta-lactam antibiotics can be achieved by any of the following strategies: producing inactivating enzymes called beta-lactamases, altering the beta-lactam targets of penicillin-binding proteins (PBPs), reducing transport of beta-lactams into the periplasmic space via changes in porins, and using the mechanisms for exclusion of beta-lactams by way of efflux pumps. Resistance may result from intrinsic properties of organisms, through gene mutations, and through plasmid- and transposon-specified genes.
